One subsystem of AGORA2 Dorea longicatena ERR1022475, a genome-scale metabolic model of Dorea longicatena ERR1022475, version 2.01: 22 reactions and 13 genes.

reaction | equation | compartment | EC | gene rule | PMID
Cobinamide adenyltransferase | ATP + Cobinamide + H+ ⇌ Adenosyl cobinamide + triphosphate(5-) | cytosol | 2.5.1.17 | ERR1022475.contigs.RAST.CDS.1563 | -
Adenosyl cobinamide kinase | Adenosyl cobinamide + ATP → Adenosyl cobinamide phosphate + ADP + H+ | cytosol | 2.7.1.156 | ERR1022475.contigs.RAST.CDS.2834 | -
Adenosyl cobinamide phosphate guanyltransferase | Adenosyl cobinamide phosphate + GTP + H+ → Adenosine-GDP-cobinamide + Diphosphate | cytosol | 2.7.1.156 | ERR1022475.contigs.RAST.CDS.2834 | -
Adenosylcobalamin 5-phosphate synthase | Adenosine-GDP-cobinamide + N1-(alpha-D-ribosyl)-5,6-dimethylbenzimidazole → Adenosylcobalamin + GMP + H+ | cytosol | 3.1.3.73 | ERR1022475.contigs.RAST.CDS.2835 | -
Adenosyl cobinamide kinase (GTP) | Adenosyl cobinamide + GTP → Adenosyl cobinamide phosphate + GDP + H+ | cytosol | 2.7.1.156 | ERR1022475.contigs.RAST.CDS.2834 | -
precorrin-8X methylmutase | cobalt-precorrin 8 ⇌ Cobyrinate | cytosol | 5.4.1.2 | ERR1022475.contigs.RAST.CDS.2842 | -
Oxygen Independent coproporphyrinogen-III oxidase | 2 S-Adenosyl-L-methionine + Coproporphyrinogen III → 2 CO2 + 2 5-Deoxyadenosine + 2 L-methionine + Protoporphyrinogen IX | cytosol | 1.3.99.22 | - | -
cob(I)yrinic acid a,c-diamide adenosyltransferase | ATP + Cob(I)yrinate a,c diamide + H+ → Adenosyl cobyrinate diamide + triphosphate(5-) | cytosol | 2.5.1.17 | ERR1022475.contigs.RAST.CDS.1563 | -
adenosylcobyric acid synthase (glutamine-hydrolysing) | Adenosyl cobyrinate diamide + 4 ATP + 4 L-glutamine + 4 H2O → adenosyl-cobyric acid + 4 ADP + 4 L-glutamate + 4 H+ + 4 phosphate | cytosol | 6.3.5.10 | ERR1022475.contigs.RAST.CDS.2841 | -
adenosylcobinamide-phosphate synthase | adenosyl-cobyric acid + 1-Aminopropan-2-ol + ATP → Adenosyl cobinamide + ADP + H+ + phosphate | cytosol | 6.3.1.10 | ERR1022475.contigs.RAST.CDS.2838 | -
adenosylcobinamide-phosphate synthase | adenosyl-cobyric acid + D-1-Aminopropan-2-ol O-phosphate + ATP → Adenosyl cobinamide phosphate + ADP + H+ + phosphate | cytosol | 6.3.1.10 | ERR1022475.contigs.RAST.CDS.2838 | -
precorrin-3B C17-methyltransferase | S-Adenosyl-L-methionine + Precorrin 3B → S-Adenosyl-L-homocysteine + 3 H+ + Precorrin 4 | cytosol | 2.1.1.131 | ERR1022475.contigs.RAST.CDS.2830 | -
precorrin-4 C11-methyltransferase | S-Adenosyl-L-methionine + Precorrin 4 → S-Adenosyl-L-homocysteine + H+ + Precorrin 5 | cytosol | 2.1.1.133 | ERR1022475.contigs.RAST.CDS.2828 | -
precorrin-2 C20-methyltransferase | S-Adenosyl-L-methionine + dihydrosirohydrochlorin → S-Adenosyl-L-homocysteine + H+ + Precorrin 3 A | cytosol | 2.1.1.130 | ERR1022475.contigs.RAST.CDS.2874 | -
precorrin-8X methylmutase | H+ + Precorrin 8 → Hydrogenobyrinate | cytosol | 5.4.1.2 | ERR1022475.contigs.RAST.CDS.2842 | -
alpha-ribazole 5-phosphate phosphatase | N1-(5-Phospho-alpha-D-ribosyl)-5,6-dimethylbenzimidazole + H2O → phosphate + N1-(alpha-D-ribosyl)-5,6-dimethylbenzimidazole | cytosol | 3.1.3.- | ERR1022475.contigs.RAST.CDS.2837 | -
sirohydrochlorin cobaltochelatase, irreversible | Co2+ + sirohydrochlorin → cobalt-precorrin 2 + H+ | cytosol | 4.99.1.3 | ERR1022475.contigs.RAST.CDS.540 or ERR1022475.contigs.RAST.CDS.539 | -
precorrin-2 C20-methyltransferase | S-Adenosyl-L-methionine + cobalt-precorrin 2 → S-Adenosyl-L-homocysteine + cobalt-precorrin 3 + H+ | cytosol | 2.1.1.130 | ERR1022475.contigs.RAST.CDS.2874 | -
precorrin-3B C17-methyltransferase | S-Adenosyl-L-methionine + cobalt-precorrin 3 → S-Adenosyl-L-homocysteine + cobalt-precorrin 4 | cytosol | 2.1.1.131 | ERR1022475.contigs.RAST.CDS.2830 | -
precorrin-4 C11-methyltransferase | S-Adenosyl-L-methionine + cobalt-precorrin 4 → S-Adenosyl-L-homocysteine + cobalt-precorrin 5 + H+ | cytosol | 2.1.1.133 | ERR1022475.contigs.RAST.CDS.2828 | -
sirohydrochlorin ferrochelatase | Fe2+ + sirohydrochlorin → 3 H+ + Siroheme | cytosol | 2.1.1.107, 1.3.1.76, 4.99.1.4 | ERR1022475.contigs.RAST.CDS.539 | -
threonine-phosphate decarboxylase | H+ + L-Threonine O-3-phosphate → D-1-Aminopropan-2-ol O-phosphate + CO2 | cytosol | 4.1.1.81 | ERR1022475.contigs.RAST.CDS.2840 | -

Genes: ERR1022475.contigs.RAST.CDS.2834, ERR1022475.contigs.RAST.CDS.2838, ERR1022475.contigs.RAST.CDS.2841, ERR1022475.contigs.RAST.CDS.2835, ERR1022475.contigs.RAST.CDS.1563, ERR1022475.contigs.RAST.CDS.2874, ERR1022475.contigs.RAST.CDS.2830, ERR1022475.contigs.RAST.CDS.2828, ERR1022475.contigs.RAST.CDS.2842, ERR1022475.contigs.RAST.CDS.2837, ERR1022475.contigs.RAST.CDS.540, ERR1022475.contigs.RAST.CDS.539, ERR1022475.contigs.RAST.CDS.2840

Subsystem: Vitamin B12 metabolism